AGORA2 Succiniclasticum ruminis DSM 11005, a genome-scale metabolic model of Succiniclasticum ruminis DSM 11005: subsystems with one or two reactions

1. 3-Hydroxypropionyl-CoA hydro-lyase
   3-hydroxypropanoyl-CoA(4-) <=> Water + acryloyl-CoA(4-)  (cytosol)
   Genes: BLQ46_RS08950
Subsystem: Carbon fixation pathways in prokaryotes

1. 4-Nitrophenyl phosphate phosphohydrolase, EC 3.1.3.1, 3.1.3.2, 3.1.3.41
   4-nitrophenyl phosphate(2-) + Water => proton + hydrogenphosphate + 4-Hydroxynitrobenzene, p-Nitrophenol  (cytosol)
   Genes: BLQ46_RS06055 or BLQ46_RS06060
Subsystem: Aminobenzoate degradation

1. acetolactate decarboxylase, EC 4.1.1.5
   (S)-2-Acetolactate + proton => (R)-Acetoin + Carbon dioxide  (cytosol)
   Genes: BLQ46_RS12230 or BLQ46_RS12370 or BLQ46_RS06785
2. acyl-CoA dehydrogenase (butanoyl-CoA), EC 1.3.8.1
   crotonoyl-CoA(4-) + proton + Nicotinamide adenine dinucleotide - reduced <=> Butanoyl-CoA + Nicotinamide adenine dinucleotide  (cytosol)
   Genes: BLQ46_RS02675
Subsystem: Butanoate metabolism

1. Aspartate 1-Decarboxylase, EC 4.1.1.11, 4.1.1.15
   L-aspartate + proton => beta-alanine + Carbon dioxide  (cytosol)
   Genes: BLQ46_RS04955
Subsystem: Beta-alanine metabolism

1. 4-carboxymuconolactone decarboxylase, EC 4.1.1.44
   2-Carboxy-2,5-dihydro-5-oxofuran-2-acetate + proton => 5-Oxo-4,5-dihydrofuran-2-acetate + Carbon dioxide  (cytosol)
   Genes: BLQ46_RS08225
Subsystem: Benzoate degradation

1. Glucose-1-Phosphate Thymidylyltransferase, EC 2.7.7.24
   dTTP + D-Glucose 1-phosphate + proton => dTDP-glucose(2-) + Diphosphate  (cytosol)
   Genes: BLQ46_RS01205 or BLQ46_RS00555
2. DTDPglucose 4, 6-Dehydratase, EC 4.2.1.46
   dTDP-glucose(2-) => dTDP-4-dehydro-6-deoxy-alpha-D-glucose(2-) + Water  (cytosol)
   Genes: BLQ46_RS01190 or BLQ46_RS00505 or BLQ46_RS00915
Subsystem: Nucleotide sugar metabolism

1. glutamyl-tRNA reductase, EC 1.2.1.70
   L-Glutamyl-tRNA(Glu) + proton + Nicotinamide adenine dinucleotide phosphate - reduced => L-Glutamate 1-semialdehyde + Nicotinamide adenine dinucleotide phosphate + tRNA (Glu)  (cytosol)
   Genes: BLQ46_RS09240
2. Glutamyl-tRNA synthetase, EC 6.1.1.17
   ATP + L-glutamate + tRNA (Glu) => AMP + L-Glutamyl-tRNA(Glu) + Diphosphate  (cytosol)
   Genes: BLQ46_RS09475 or BLQ46_RS02600
Subsystem: tRNA Charging

1. GTP Cyclohydrolase I, EC 3.5.4.16
   GTP + Water => 7,8-dihydroneopterin 3-triphosphate(4-) + Formate + proton  (cytosol)
   Genes: BLQ46_RS09840
Subsystem: Tetrahydrobiopterin metabolism

1. Carboxylic Acid Dissociation, EC 4.2.1.1
   Carbon dioxide + Water <=> proton + Bicarbonate  (cytosol)
Subsystem: Miscellaneous

1. Isopentenyl-Diphosphate D-Isomerase, EC 5.3.3.2
   Isopentenyl diphosphate <=> Dimethylallyl diphosphate  (cytosol)
   Genes: BLQ46_RS09180
Subsystem: Squalene and cholesterol synthesis

1. Nitrogenase, EC 1.19.6.1
   16 ATP + 8 Reduced ferredoxin + 16 Water + 2 Nitrogen => 16 ADP + 8 Oxidized ferredoxin + 2 Hydrogen + 12 proton + 4 Ammonium + 16 hydrogenphosphate  (cytosol)
   Genes: BLQ46_RS08685 or BLQ46_RS08690
Subsystem: Nitrogen metabolism

1. Oxaloacetate Decarboxylase, EC 1.1.1.38, 1.1.1.40, 4.1.1.-, 4.1.1.3
   proton + Oxaloacetate => Carbon dioxide + Pyruvate  (cytosol)
   Genes: BLQ46_RS08430 or BLQ46_RS08420 or BLQ46_RS03320
Subsystem: Unassigned

1. Inorganic Diphosphatase, EC 3.6.1.1
   Water + Diphosphate => proton + 2 hydrogenphosphate  (cytosol)
   Genes: BLQ46_RS05565
Subsystem: Oxidative phosphorylation

1. hydrogen peroxide reductase (thioredoxin), EC 1.11.1.7
   Hydrogen peroxide + Reduced thioredoxin => 2 Water + Oxidized thioredoxin  (cytosol)
   Genes: BLQ46_RS05635
Subsystem: ROS detoxification

1. Thioredoxin reductase (EC 1.8.1.9)
   proton + Nicotinamide adenine dinucleotide phosphate - reduced + Oxidized thioredoxin <=> Nicotinamide adenine dinucleotide phosphate + Reduced thioredoxin  (cytosol)
   Genes: BLQ46_RS05640 or BLQ46_RS08320
Subsystem: Sulfur metabolism